MapMan bin: Cellular respiration > glycolysis > cytosolic glycolysis > glyceraldehyde 3-phosphate dehydrogenase activities > NADP-dependent glyceraldehyde 3-phosphate dehydrogenase
Species: Citrus clementina
Database: MapMan bin assignment (PLAZA 5.0)
Identifier: 2.1.1.4.2
Parent bin: Cellular respiration > glycolysis > cytosolic glycolysis > glyceraldehyde 3-phosphate dehydrogenase activities

Genes assigned to this bin (2):
- LOC18053747 (NADP-dependent glyceraldehyde-3-phosphate dehydrogenase)
- LOC18054254 (NADP-dependent glyceraldehyde-3-phosphate dehydrogenase)
